Protein modification > acetylation > NatA N-terminal acetylase complex
Ceratophyllum demersum, MapMan bin assignment (PLAZA 5.0)

Identifier: 18.2.1
Parent bin: Protein modification > acetylation
Child terms with annotated genes: Protein modification > acetylation > NatA N-terminal acetylase complex > catalytic component NAA10 (2); Protein modification > acetylation > NatA N-terminal acetylase complex > auxiliary component NAA15 (2)

Protein modification > acetylation > NatA N-terminal acetylase complex > catalytic component NAA10 (2):
- CDE02G0928
- CDE08G0672

Protein modification > acetylation > NatA N-terminal acetylase complex > auxiliary component NAA15 (2):
- CDE06G0582
- CDE07G0468
